Organism: Chenopodium quinoa
Source: MapMan bin assignment (MapMan store resource 546)

Genes assigned to this bin (4):
aur62011559-ra, aur62012319-ra, aur62016378-ra, aur62022959-ra

MapMan bin: Lipid metabolism > fatty acid metabolism > acetyl-CoA carboxylation > polymeric acetyl-CoA carboxylase complex > BC-BCCP-BADC subcomplex > regulatory subunit (BADC)
Identifier: 5.1.3.2.3.3
Parent bin: Lipid metabolism > fatty acid metabolism > acetyl-CoA carboxylation > polymeric acetyl-CoA carboxylase complex > BC-BCCP-BADC subcomplex
